Receptor: GLP1R
Organism: Callithrix jacchus

Ligands in cell-cell communication lists:
1. GCG: listed by ConnectomeDB2025; inferred from the human pair; PMID 11116211, 15528268, 7937318, 8404634